Organism: Cafeteria roenbergensis. Proteins placed by automatic annotation (unreviewed entries).

Other members. Genes: FNF29_08150 (A0A5A8C146)

Pathway: protoheme biosynthesis (porphyrin-containing compound metabolism) in Cafeteria roenbergensis.
